One subsystem of 16bestgem Ectocarpus crouaniorum 2c MALE, a genome-scale metabolic model of Ectocarpus crouaniorum: 4 reactions and 9 genes.

1. (S)-2-acetolactate pyruvate-lyase (carboxylating)
   H+ + 2 pyruvate -> (S)-2-acetolactate + CO2  (cytosol)
   Genes: (E_crouaniorum_2c_M_contig21_6121_1) or (E_crouaniorum_2c_M_contig239_7143_1)

2. (R)-2,3-Dihydroxy-3-methylbutanoate:NADP+ oxidoreductase (isomerizing)
   (S)-2-acetolactate + NADPH + H+ -> (2R)-2,3-dihydroxy-3-methylbutanoate + NADP+  (cytosol)
   Genes: (E_crouaniorum_2c_M_contig45_13078_1) or (E_crouaniorum_2c_M_contig3_9133_1)

3. (R)-2,3-Dihydroxy-3-methylbutanoate hydro-lyase
   (2R)-2,3-dihydroxy-3-methylbutanoate -> 3-methyl-2-oxobutanoate + H2O  (cytosol)
   Genes: E_crouaniorum_2c_M_contig61_15859_1

4. L-Valine:2-oxoglutarate aminotransferase
   L-valine + 2-oxoglutarate <-> L-glutamate + 3-methyl-2-oxobutanoate  (cytosol)
   Genes: (E_crouaniorum_2c_M_contig1_549_1) or (E_crouaniorum_2c_M_contig1_555_1) or (E_crouaniorum_2c_M_contig12_2087_1) or (E_crouaniorum_2c_M_contig1_550_1) or (E_crouaniorum_2c_M_contig1_550_1 and E_crouaniorum_2c_M_contig1_555_1)

Genes: E_crouaniorum_2c_M_contig45_13078_1, E_crouaniorum_2c_M_contig3_9133_1, E_crouaniorum_2c_M_contig21_6121_1, E_crouaniorum_2c_M_contig239_7143_1, E_crouaniorum_2c_M_contig1_549_1, E_crouaniorum_2c_M_contig1_555_1, E_crouaniorum_2c_M_contig12_2087_1, E_crouaniorum_2c_M_contig1_550_1, E_crouaniorum_2c_M_contig61_15859_1

Subsystem: L-valine biosynthesis